Path2Models BMID000000142380: D-Glutamine and D-glutamate metabolism
Organism: uncultured Sulfuricurvum sp. RIFRC-1
6 reactions and 8 genes.
The model assigns no subsystems; reactions are grouped by the KEGG pathway of their KEGG reaction, so a group may be only a fragment of its pathway. Arrows are two-way because the pipeline did not curate directions.

1. UDP-N-acetylmuramoyl-L-alanine:D-glutamate ligase(ADP-forming), EC 6.3.2.9
   H(+) + ADP + phosphate + UDP-N-acetylmuramoyl-L-alanyl-D-glutamate(4-) ⇌ UDP-N-acetylmuramoyl-L-alaninate(3-) + ATP + D-glutamate  (intracellular)
   Genes: B649_01630
   KEGG R02783

2. glutamate racemase, EC 5.1.1.3
   L-glutamate ⇌ D-glutamate  (intracellular)
   Genes: B649_02695
   KEGG R00260

3. UDP-N-acetylmuramate:L-alanine ligase (ADP-forming), EC 6.3.2.8
   H(+) + UDP-N-acetylmuramoyl-L-alaninate(3-) + ADP + phosphate ⇌ ATP + L-alanine zwitterion + UDP-N-acetyl-alpha-D-muramate  (intracellular)
   Genes: B649_08055
   KEGG R03193

4. L-Glutamine amidohydrolase, EC 1.4.1.13, 1.4.7.1, 3.5.1.2, 3.5.1.38, 4.3.3.6, 6.3.5.4, 6.3.5.5
   H2O + L-glutamine zwitterion ⇌ NH4(+) + L-glutamate  (intracellular)
   Genes: B649_10365
   KEGG R00256

5. L-Glutamate:NADP+ oxidoreductase (deaminating), EC 1.4.1.13, 1.4.1.2, 1.4.1.3, 1.4.1.4
   H2O + NADP(+) + L-glutamate ⇌ H(+) + NH4(+) + 2-oxoglutarate + NADPH  (intracellular)
   Genes: B649_04820 or B649_04705 or B649_04710 or B649_05330
   KEGG R00248

6. L-glutamate:NAD+ oxidoreductase (deaminating), EC 1.4.1.2, 1.4.1.3, 1.4.1.4
   H2O + NAD(+) + L-glutamate ⇌ H(+) + NADH(2-) + NH4(+) + 2-oxoglutarate  (intracellular)
   Genes: B649_04820 or B649_04705 or B649_04710 or B649_05330
   KEGG R00243